One subsystem of AGORA2 Aliivibrio salmonicida LFI1238, a genome-scale metabolic model of Aliivibrio salmonicida LFI1238, version 2.01: 23 reactions and 23 genes.

1. glucosamine-1-phosphate N-acetyltransferase, EC 2.3.1.157
   Acetyl-CoA + D-Glucosamine 1-phosphate -> N-Acetyl-D-glucosamine 1-phosphate + CoA + H+  (cytosol)
   Genes: Aliivibrio_salmonicida_LFI1238__.RAST.CDS.3238 and Aliivibrio_salmonicida_LFI1238__.RAST.CDS.3238

2. glutamine synthetase (uaaAgld), EC 6.3.1.2
   ATP + Ammonium + Undecaprenyl-diphospho-N-acetylmuramoyl-(N-acetylglucosamine)-L-alanyl-D-glutamyl-L-lysyl-D-alanyl-D-alanine -> ADP + H+ + phosphate + Undecaprenyl-diphospho-N-acetylmuramoyl-(N-acetylglucosamine)-L-alanyl-D-glutaminyl-L-lysyl-D-alanyl-D-alanine  (cytosol)
   Genes: Aliivibrio_salmonicida_LFI1238__.RAST.CDS.3111

3. Hexadecanoyl(palmitoyl)-glycerol-3-phosphate O-acyltransferase
   Glycerol 3-phosphate + fa6coa,Iso-C16:0 CoA Isohexadecanoyl-CoA <-> 1-hexadecanoyl-sn-glycerol 3-phosphate + CoA  (cytosol)
   Genes: Aliivibrio_salmonicida_LFI1238__.RAST.CDS.3062 or (Aliivibrio_salmonicida_LFI1238__.RAST.CDS.2376 and Aliivibrio_salmonicida_LFI1238__.RAST.CDS.2851)

4. phosphoglucosamine mutase, EC 5.4.2.10
   D-Glucosamine 1-phosphate <-> D-Glucosamine 6-phosphate  (cytosol)
   Genes: Aliivibrio_salmonicida_LFI1238__.RAST.CDS.630

5. Stearoyl-glycerol-3-phosphate O-acyltransferase
   Glycerol 3-phosphate + Stearoyl-CoA (n-C18:0CoA) -> 1-octadecanoyl-sn-glycerol 3-phosphate + CoA  (cytosol)
   Genes: Aliivibrio_salmonicida_LFI1238__.RAST.CDS.3062 or (Aliivibrio_salmonicida_LFI1238__.RAST.CDS.2376 and Aliivibrio_salmonicida_LFI1238__.RAST.CDS.2851)

6. Tetradecanoyl-CoA(myristoyl)-glycerol-3-phosphate O-acyltransferase
   Glycerol 3-phosphate + Tetradecanoyl-CoA (n-C14:0CoA) <-> 1-tetradecanoyl-sn-glycerol 3-phosphate + CoA  (cytosol)
   Genes: Aliivibrio_salmonicida_LFI1238__.RAST.CDS.3062 or (Aliivibrio_salmonicida_LFI1238__.RAST.CDS.2376 and Aliivibrio_salmonicida_LFI1238__.RAST.CDS.2851)

7. dTDP-4-amino-4,6-dideoxy-D-glucose transaminase, EC 2.6.1.59
   dTDP-4-dehydro-6-deoxy-alpha-D-glucose(2-) + L-glutamate -> 2-Oxoglutarate + dTDP-4-amino-4,6-dideoxy-D-galactose  (cytosol)
   Genes: Aliivibrio_salmonicida_LFI1238__.RAST.CDS.267 or Aliivibrio_salmonicida_LFI1238__.RAST.CDS.189

8. dTDP-4-amino-4,6-dideoxy-D-glucose acetyltransferase, EC 2.3.1.210
   Acetyl-CoA + dTDP-4-amino-4,6-dideoxy-D-galactose -> CoA + dTDP-4-acetamido-4,6-dideoxy-D-galactose + H+  (cytosol)
   Genes: Aliivibrio_salmonicida_LFI1238__.RAST.CDS.190 or Aliivibrio_salmonicida_LFI1238__.RAST.CDS.266

9. DTDP-4-Dehydrorhamnose 3, 5-Epimerase, EC 5.1.3.13
   dTDP-4-dehydro-6-deoxy-alpha-D-glucose(2-) -> dTDP-4-dehydro-6-deoxy-L-mannose(2-)  (cytosol)
   Genes: Aliivibrio_salmonicida_LFI1238__.RAST.CDS.264 or Aliivibrio_salmonicida_LFI1238__.RAST.CDS.192 or Aliivibrio_salmonicida_LFI1238__.RAST.CDS.3195

10. UDP-N-acetylenolpyruvoylglucosamine reductase, EC 1.1.1.158
   H+ + NADPH + UDP-N-acetyl-3-O-(1-carboxyvinyl)-D-glucosamine -> NADP+ + UDP-N-acetylmuramate  (cytosol)
   Genes: Aliivibrio_salmonicida_LFI1238__.RAST.CDS.3045

11. UDP-N-acetylmuramoyl-L-alanine synthetase, EC 6.3.2.8
   L-alanine + ATP + UDP-N-acetylmuramate -> ADP + H+ + phosphate + UDP-N-acetylmuramoyl-L-alanine  (cytosol)
   Genes: Aliivibrio_salmonicida_LFI1238__.RAST.CDS.2801

12. UDP-N-acetylmuramoyl-L-alanyl-D-glutamate synthetase, EC 6.3.2.9
   ATP + D-Glutamate + UDP-N-acetylmuramoyl-L-alanine -> ADP + H+ + phosphate + UDP-N-acetylmuramoyl-L-alanyl-D-glutamate  (cytosol)
   Genes: Aliivibrio_salmonicida_LFI1238__.RAST.CDS.2804

13. UDP-N-acetylmuramoyl-L-alanyl-D-glutamyl-meso-2,6-diaminopimelate synthetase, EC 6.3.2.13
   meso-2,6-Diaminoheptanedioate + ATP + UDP-N-acetylmuramoyl-L-alanyl-D-glutamate -> ADP + H+ + phosphate + UDP-N-acetylmuramoyl-L-alanyl-D-gamma-glutamyl-meso-2,6-diaminopimelate  (cytosol)
   Genes: Aliivibrio_salmonicida_LFI1238__.RAST.CDS.2807

14. UDP-N-acetylmuramoyl-L-alanyl-D-glutamyl-meso-2,6-diaminopimeloyl-D-alanyl-D-alanine synthetase, EC 6.3.2.15
   D-Alanyl-D-alanine + ATP + UDP-N-acetylmuramoyl-L-alanyl-D-gamma-glutamyl-meso-2,6-diaminopimelate -> ADP + H+ + phosphate + UDP-N-acetylmuramoyl-L-alanyl-D-glutamyl-meso-2,6-diaminopimeloyl-D-alanyl-D-alanine  (cytosol)

15. phospho-N-acetylmuramoyl-pentapeptide-transferase (meso-2,6-diaminopimelate), EC 2.7.8.13
   Undecaprenyl phosphate + UDP-N-acetylmuramoyl-L-alanyl-D-glutamyl-meso-2,6-diaminopimeloyl-D-alanyl-D-alanine -> Undecaprenyl-diphospho-N-acetylmuramoyl-L-alanyl-D-glutamyl-meso-2,6-diaminopimeloyl-D-alanyl-D-alanine + UMP  (cytosol)
   Genes: Aliivibrio_salmonicida_LFI1238__.RAST.CDS.2805

16. UDP-N-acetylglucosamine-N-acetylmuramyl-(pentapeptide)pyrophosphoryl-undecaprenol N-acetylglucosamine transferase, EC 2.4.1.227
   UDP-N-acetyl-alpha-D-glucosamine(2-) + Undecaprenyl-diphospho-N-acetylmuramoyl-L-alanyl-D-glutamyl-meso-2,6-diaminopimeloyl-D-alanyl-D-alanine -> H+ + Undecaprenyl-diphospho-N-acetylmuramoyl-(N-acetylglucosamine)-L-ala-D-glu-meso-2,6-diaminopimeloyl-D-ala-D-ala + UDP  (cytosol)
   Genes: Aliivibrio_salmonicida_LFI1238__.RAST.CDS.2802

17. glutamine synthetase (uaagmda), EC 6.3.1.2
   ATP + Ammonium + Undecaprenyl-diphospho-N-acetylmuramoyl-(N-acetylglucosamine)-L-ala-D-glu-meso-2,6-diaminopimeloyl-D-ala-D-ala -> ADP + H+ + phosphate + Undecaprenyl-diphospho-N-acetylmuramoyl-(N-acetylglucosamine)-L-alanyl-D-glutaminyl-meso-2,6-diaminopimeloyl-D-alanyl-D-alanine  (cytosol)
   Genes: Aliivibrio_salmonicida_LFI1238__.RAST.CDS.3111

18. Peptidoglycan subunit synthesis
   Peptidoglycan polymer (n-1 subunits) + H+ + Undecaprenyl-diphospho-N-acetylmuramoyl-(N-acetylglucosamine)-L-ala-D-glu-meso-2,6-diaminopimeloyl-D-ala-D-ala -> Peptidoglycan polymer (n subunits) + CO2 + Undecaprenyl diphosphate  (cytosol)
   Genes: Aliivibrio_salmonicida_LFI1238__.RAST.CDS.2757 or Aliivibrio_salmonicida_LFI1238__.RAST.CDS.2876

19. undecaprenyl-diphosphatase, EC 3.6.1.27
   H2O + Undecaprenyl diphosphate -> H+ + phosphate + Undecaprenyl phosphate  (cytosol)
   Genes: Aliivibrio_salmonicida_LFI1238__.RAST.CDS.2848

20. phospho-N-acetylmuramoyl-pentapeptide-transferase (gamma-glutamate), EC 2.7.8.13
   UDP-N-acetylmuramoyl-L-alanyl-gamma-D-glutamyl-L-lysyl-D-alanyl-D-alanine + Undecaprenyl phosphate -> Undecaprenyl-diphospho-N-acetylmuramoyl-L-alanyl-gamma-D-glutamyl-L-lysyl-D-alanyl-D-alanine + UMP  (cytosol)
   Genes: Aliivibrio_salmonicida_LFI1238__.RAST.CDS.2805

21. UDP-N-acetylglucosamine-N-acetylmuramyl-(pentapeptide)pyrophosphoryl-undecaprenol N-acetylglucosamine transferase, EC 2.4.1.227
   Undecaprenyl-diphospho-N-acetylmuramoyl-L-alanyl-gamma-D-glutamyl-L-lysyl-D-alanyl-D-alanine + UDP-N-acetyl-alpha-D-glucosamine(2-) -> H+ + Undecaprenyl-diphospho-N-acetylmuramoyl-(N-acetylglucosamine)-L-alanyl-gamma-D-glutamyl-L-lysyl-D-alanyl-D-alanine + UDP  (cytosol)
   Genes: Aliivibrio_salmonicida_LFI1238__.RAST.CDS.2802

22. glutamine synthetase (uaaGgla), EC 6.3.1.2
   ATP + Ammonium + Undecaprenyl-diphospho-N-acetylmuramoyl-(N-acetylglucosamine)-L-alanyl-gamma-D-glutamyl-L-lysyl-D-alanyl-D-alanine -> ADP + H+ + phosphate + Undecaprenyl-diphospho-N-acetylmuramoyl-(N-acetylglucosamine)-L-alanyl-D-isoglutaminyl-L-lysyl-D-alanyl-D-alanine  (cytosol)
   Genes: Aliivibrio_salmonicida_LFI1238__.RAST.CDS.3111

23. Undecaprenyl diphosphate synthase, EC 2.5.1.31
   Farnesyl diphosphate + 8 Isopentenyl diphosphate -> 8 Diphosphate + Undecaprenyl diphosphate  (cytosol)
   Genes: Aliivibrio_salmonicida_LFI1238__.RAST.CDS.2572

Genes: Aliivibrio_salmonicida_LFI1238__.RAST.CDS.3238, Aliivibrio_salmonicida_LFI1238__.RAST.CDS.3111, Aliivibrio_salmonicida_LFI1238__.RAST.CDS.3062, Aliivibrio_salmonicida_LFI1238__.RAST.CDS.2376, Aliivibrio_salmonicida_LFI1238__.RAST.CDS.2851, Aliivibrio_salmonicida_LFI1238__.RAST.CDS.2805, Aliivibrio_salmonicida_LFI1238__.RAST.CDS.2757, Aliivibrio_salmonicida_LFI1238__.RAST.CDS.2876, Aliivibrio_salmonicida_LFI1238__.RAST.CDS.630, Aliivibrio_salmonicida_LFI1238__.RAST.CDS.190, Aliivibrio_salmonicida_LFI1238__.RAST.CDS.266, Aliivibrio_salmonicida_LFI1238__.RAST.CDS.267, Aliivibrio_salmonicida_LFI1238__.RAST.CDS.189, Aliivibrio_salmonicida_LFI1238__.RAST.CDS.264, Aliivibrio_salmonicida_LFI1238__.RAST.CDS.192, Aliivibrio_salmonicida_LFI1238__.RAST.CDS.3195, Aliivibrio_salmonicida_LFI1238__.RAST.CDS.2807, Aliivibrio_salmonicida_LFI1238__.RAST.CDS.2802, Aliivibrio_salmonicida_LFI1238__.RAST.CDS.2804, Aliivibrio_salmonicida_LFI1238__.RAST.CDS.2801, Aliivibrio_salmonicida_LFI1238__.RAST.CDS.3045, Aliivibrio_salmonicida_LFI1238__.RAST.CDS.2848, Aliivibrio_salmonicida_LFI1238__.RAST.CDS.2572

Subsystem: Cell wall biosynthesis